Tetrahydrofolate interconversion in Paenibacillus stellifer

Class: One-carbon metabolism. Proteins placed by automatic annotation (unreviewed entries).

Member: glycine hydroxymethyltransferase (EC 2.1.2.1). Genes: glyA (PSTEL_25260, A0A089NAR7)
  (6R)-5,10-methylene-5,6,7,8-tetrahydrofolate + glycine + H2O = (6S)-5,6,7,8-tetrahydrofolate + L-serine [RHEA:15481]
Member: formate--tetrahydrofolate ligase (EC 6.3.4.3). Genes: fhs (PSTEL_25460, A0A089M0R3)
  (6S)-5,6,7,8-tetrahydrofolate + formate + ATP = (6R)-10-formyltetrahydrofolate + ADP + phosphate [RHEA:20221]
Member: methylenetetrahydrofolate dehydrogenase (NADP(+)) (EC 1.5.1.5); methenyltetrahydrofolate cyclohydrolase (EC 3.5.4.9). Genes: folD (PSTEL_18235, A0A089N7H9)
  (6R)-5,10-methylene-5,6,7,8-tetrahydrofolate + NADP(+) = (6R)-5,10-methenyltetrahydrofolate + NADPH [RHEA:22812]
  (6R)-5,10-methenyltetrahydrofolate + H2O = (6R)-10-formyltetrahydrofolate + H(+) [RHEA:23700]
Other members. Genes: PSTEL_12375 (A0A089LS61)
